Organism: Cognaticolwellia beringensis. Proteins placed by automatic annotation (unreviewed entries).

Member: inosine kinase (EC 2.7.1.73). Genes: gsk (B5D82_18780, A0A222GCM2)
  inosine + ATP = IMP + ADP + H(+) [RHEA:21140]
  guanosine + ATP = GMP + ADP + H(+) [RHEA:27710]

Pathway: GMP biosynthesis via salvage pathway (purine metabolism) in Cognaticolwellia beringensis.
